DNA replication in Lactobacillus rodentium

Class: Genetic information processing. Proteins placed by automatic annotation (unreviewed entries).

Member: ribonucleoside-diphosphate reductase (EC 1.17.4.1). Genes: nrdF (LrDSM24759_00350, A0A2Z6T6S1)
  a 2'-deoxyribonucleoside 5'-diphosphate + [thioredoxin]-disulfide + H2O = a ribonucleoside 5'-diphosphate + [thioredoxin]-dithiol [RHEA:23252]
